Glycogen biosynthesis in Elsinoe australis

Class: Glycan biosynthesis. Proteins placed by automatic annotation (unreviewed entries).

Member: glycogen(starch) synthase (EC 2.4.1.11). Genes: B9Z65_5651 (A0A2P7Z3E2)
  [(1->4)-alpha-D-glucosyl](n) + UDP-alpha-D-glucose = [(1->4)-alpha-D-glucosyl](n+1) + UDP + H(+) [RHEA:18549]
Member: H(+)-transporting two-sector ATPase (EC 7.1.2.2). Genes: B9Z65_9049 (A0A2P8ABI5)
  ATP + H2O + 4 H(+)(in) = ADP + phosphate + 5 H(+)(out) [RHEA:57720]
Other members. Genes: B9Z65_5563 (A0A2P7ZJJ9)
